A KEGG organism pathway
Organism: Salinimonas marina (Prokaryotes > Bacteria > other Gammaproteobacteria > Salinimonas)
The steps and any description are KEGG's general ones. This genome's genes are matched to them by orthology.
Only part of this genome's gene assignments is listed here.

[Reaction sequence 1]
(1) Pyruvate + Thiamin diphosphate => 2-(alpha-Hydroxyethyl)thiamine diphosphate. Pyruvate + Thiamin diphosphate <=> 2-(alpha-Hydroxyethyl)thiamine diphosphate + CO2 (R00014, EC 1.2.4.1). Catalysed by pyruvate dehydrogenase E1 component: aceE (IT774_03660).
(2) 2-(alpha-Hydroxyethyl)thiamine diphosphate + Enzyme N6-(lipoyl)lysine <=> [Dihydrolipoyllysine-residue acetyltransferase] S-acetyldihydrolipoyllysine + Thiamin diphosphate (R03270, EC 1.2.4.1). Catalysed by pyruvate dehydrogenase E1 component: aceE.
(3) [Dihydrolipoyllysine-residue acetyltransferase] S-acetyldihydrolipoyllysine <=> Acetyl-CoA + Enzyme N6-(dihydrolipoyl)lysine. Acetyl-CoA + Enzyme N6-(dihydrolipoyl)lysine <=> CoA + [Dihydrolipoyllysine-residue acetyltransferase] S-acetyldihydrolipoyllysine (R02569, EC 2.3.1.12). Catalysed by pyruvate dehydrogenase E2 component (dihydrolipoyllysine-residue acetyltransferase): aceF (IT774_03665).
  Alternative to steps 1-3: Pyruvate => Acetyl-CoA. Pyruvate + CoA + NAD+ <=> Acetyl-CoA + CO2 + NADH + H+ (R00209, EC 1.2.1.104). Catalysed by pyruvate dehydrogenase E1 component: aceE; dihydrolipoyl dehydrogenase: lpdA (IT774_03670); pyruvate dehydrogenase E2 component (dihydrolipoyllysine-residue acetyltransferase): aceF.
(4) Enzyme N6-(dihydrolipoyl)lysine <=> Enzyme N6-(lipoyl)lysine. Enzyme N6-(dihydrolipoyl)lysine + NAD+ <=> Enzyme N6-(lipoyl)lysine + NADH + H+ (R07618, EC 1.8.1.4). Catalysed by dihydrolipoyl dehydrogenase: lpdA.

[Reaction sequence 2 (genes listed for only part of it)]
(1) alpha-D-Glucose => alpha-D-Glucose 6-phosphate. ATP + alpha-D-Glucose <=> ADP + alpha-D-Glucose 6-phosphate (R01786, EC 2.7.1.2). Catalysed by glucokinase: IT774_06985.
(2) alpha-D-Glucose 6-phosphate <=> D-Fructose 6-phosphate (R13199, EC 5.3.1.9). Catalysed by glucose-6-phosphate isomerase: pgi (IT774_03375).
(3) D-Fructose 6-phosphate => D-Fructose 1,6-bisphosphate. ATP + D-Fructose 6-phosphate <=> ADP + D-Fructose 1,6-bisphosphate (R00756, EC 2.7.1.11). Catalysed by 6-phosphofructokinase 1: IT774_08405.
(4) D-Fructose 1,6-bisphosphate <=> Glycerone phosphate + D-Glyceraldehyde 3-phosphate (R01068, EC 4.1.2.13). Catalysed by fructose-bisphosphate aldolase, class I: IT774_13400.
(5) Glycerone phosphate <=> D-Glyceraldehyde 3-phosphate. D-Glyceraldehyde 3-phosphate <=> Glycerone phosphate (R01015, EC 5.3.1.1). Catalysed by triosephosphate isomerase (TIM): IT774_08895.
(6) D-Glyceraldehyde 3-phosphate <=> 3-Phospho-D-glyceroyl phosphate. D-Glyceraldehyde 3-phosphate + Orthophosphate + NAD+ <=> 3-Phospho-D-glyceroyl phosphate + NADH + H+ (R01061, EC 1.2.1.12). Catalysed by glyceraldehyde 3-phosphate dehydrogenase (phosphorylating): gap (IT774_07000), IT774_07030.
(7) 3-Phospho-D-glyceroyl phosphate <=> 3-Phospho-D-glycerate. ATP + 3-Phospho-D-glycerate <=> ADP + 3-Phospho-D-glyceroyl phosphate (R01512, EC 2.7.2.3). Catalysed by phosphoglycerate kinase: IT774_13405.
(8) 3-Phospho-D-glycerate <=> 2-Phospho-D-glycerate. 2-Phospho-D-glycerate <=> 3-Phospho-D-glycerate (R01518, EC 5.4.2.11). Catalysed by 2,3-bisphosphoglycerate-dependent phosphoglycerate mutase: gpmA (IT774_15640).
(9) 2-Phospho-D-glycerate <=> Phosphoenolpyruvate. 2-Phospho-D-glycerate <=> Phosphoenolpyruvate + H2O (R00658, EC 4.2.1.11). Catalysed by enolase 1/2/3: eno (IT774_13050).
(10) Phosphoenolpyruvate => Pyruvate. Reaction R00200.

[Further reactions]
  alpha-D-Glucose <=> beta-D-Glucose (R01602, EC 5.1.3.3). Catalysed by aldose 1-epimerase: IT774_00640.
  beta-D-Glucose => beta-D-Glucose 6-phosphate. ATP + beta-D-Glucose <=> ADP + beta-D-Glucose 6-phosphate (R01600, EC 2.7.1.2). Catalysed by glucokinase: IT774_06985.
  alpha-D-Glucose 6-phosphate <=> beta-D-Glucose 6-phosphate (R02739, EC 5.1.3.15, 5.3.1.9). Catalysed by glucose-6-phosphate 1-epimerase: IT774_06995; glucose-6-phosphate isomerase: pgi.
  alpha-D-Glucose 6-phosphate <=> beta-D-Fructose 6-phosphate (R02740, EC 5.3.1.9). Catalysed by glucose-6-phosphate isomerase: pgi.
  Pyruvate <=> Phosphoenolpyruvate. ATP + Pyruvate + H2O <=> AMP + Phosphoenolpyruvate + Orthophosphate (R00199, EC 2.7.9.2). Catalysed by pyruvate, water dikinase: ppsA (IT774_06830).
  Acetaldehyde <=> Acetate. Acetaldehyde + NAD+ + H2O <=> Acetate + NADH + H+ (R00710, EC 1.2.1.3). Catalysed by aldehyde dehydrogenase (NAD+): IT774_14820.
  Ethanol <=> Acetaldehyde. Ethanol + NADP+ <=> Acetaldehyde + NADPH + H+ (R00746, EC 1.1.1.2). Catalysed by alcohol dehydrogenase (NADP+): IT774_08020.
  Ethanol <=> Acetaldehyde. Ethanol + NAD+ <=> Acetaldehyde + NADH + H+ (R00754, EC 1.1.1.1). Catalysed by S-(hydroxymethyl)glutathione dehydrogenase / alcohol dehydrogenase: IT774_02385.
  D-Glucose => alpha-D-Glucose 6-phosphate. Protein N(pi)-phospho-L-histidine + D-Glucose <=> Protein histidine + alpha-D-Glucose 6-phosphate (R02738, EC 2.7.1.199). Catalysed by sugar PTS system EIIA component: IT774_10280.
  Salicin => Salicin 6-phosphate. Protein N(pi)-phospho-L-histidine + Salicin <=> Protein histidine + Salicin 6-phosphate (R04394, EC 2.7.1.-). Catalysed by sugar PTS system EIIA component: IT774_10280.
  Arbutin => Arbutin 6-phosphate. Protein N(pi)-phospho-L-histidine + Arbutin <=> Protein histidine + Arbutin 6-phosphate (R05132, EC 2.7.1.-). Catalysed by sugar PTS system EIIA component: IT774_10280.

The pathway described above: Glycolysis / Gluconeogenesis - Salinimonas marina
KEGG pathway smaa00010
Class: Metabolism > Carbohydrate metabolism

[Modules complete in this genome]
  Pyruvate oxidation, pyruvate => acetyl-CoA (M00307)
